# Silicimonas algicola KC90

Carbohydrate-active enzymes of this genome, by CAZy family (locus or protein name [GenBank protein]).
Taxonomy ID: 1826607
Lineage: cellular organisms; Bacteria; Pseudomonadati; Pseudomonadota; Alphaproteobacteria; Rhodobacterales; Paracoccaceae; Silicimonas
Glycoside Hydrolases (GH) in 31 proteins; GlycosylTransferases (GT) in 73 proteins; Carbohydrate Esterases (CE) in 3 proteins; Carbohydrate-Binding Modules (CBM) in 7 proteins

GH1
  EF888_12290 [AZQ67847.1]
GH3
  EF888_08520 [AZQ67173.1]
GH13
  EF888_08065 [AZQ67094.1]
  EF888_01675 (fragment) [AZQ65949.1]
  EF888_08315 (TreS) [AZQ67135.1]
  EF888_01695 [AZQ65953.1]
  EF888_12265 [AZQ67842.1]
  EF888_15740 (TreY) (fragment) [AZQ68455.1]
  EF888_08320 [AZQ69637.1]
GH23
  EF888_02925 [AZQ66171.1]
  EF888_03645 [AZQ66305.1]
  EF888_20560 [AZQ69321.1]
GH33
  EF888_15825 [AZQ68470.1]
GH39
  EF888_04745 [AZQ66507.1]
GH42
  EF888_04560 [AZQ66470.1]
GH43+CBM91
  EF888_11940 [AZQ67783.1]
GH51
  EF888_01645 [AZQ65943.1]
GH77
  EF888_15745 (MalQ) [AZQ68456.1]
GH102
  EF888_21285 [AZQ69457.1]
GH103
  EF888_10060 [AZQ67444.1]
  EF888_19045 [AZQ69042.1]
  EF888_19300 [AZQ69087.1]
GH108
  EF888_09000 [AZQ67253.1]
GH176
  EF888_04575 [AZQ66473.1]
GHnc
  EF888_01180 [AZQ65866.1]
GT1
  EF888_14485 [AZQ68238.1]
GT2
  EF888_05730 [AZQ66684.1]
  EF888_08725 [AZQ67204.1]
  EF888_08735 [AZQ67206.1]
  EF888_04735 [AZQ66505.1]
  EF888_04580 [AZQ66474.1]
  EF888_04585 [AZQ66475.1]
  EF888_08745 [AZQ67207.1]
  EF888_06065 [AZQ66742.1]
  EF888_10970 [AZQ67607.1]
  EF888_06795 [AZQ66871.1]
  EF888_01460 [AZQ65914.1]
  EF888_05745 [AZQ66687.1]
  EF888_09585 [AZQ69658.1]
  EF888_17735 (fragment) [AZQ68808.1]
  EF888_20945 [AZQ69393.1]
  EF888_06145 [AZQ69599.1]
  EF888_19830 [AZQ69182.1]
  EF888_17715 [AZQ69773.1]
GT2+GT2
  EF888_08750 [AZQ67208.1]
GT2+GTnc
  EF888_17740 (fragment) [AZQ68809.1]
GT4
  EF888_05750 [AZQ66688.1]
  EF888_06095 [AZQ66747.1]
  EF888_06090 (fragment) [AZQ66746.1]
  EF888_04705 [AZQ66499.1]
  EF888_06150 [AZQ66757.1]
  EF888_01545 [AZQ65927.1]
  EF888_06105 [AZQ66749.1]
  EF888_06125 [AZQ66753.1]
  EF888_01480 [AZQ65918.1]
  EF888_06130 [AZQ66754.1]
  EF888_01485 [AZQ65919.1]
  EF888_04710 [AZQ66500.1]
  EF888_06110 (fragment) [AZQ66750.1]
  EF888_04590 [AZQ66476.1]
  EF888_20935 [AZQ69391.1]
  EF888_14475 [AZQ68236.1]
  EF888_17765 [AZQ68814.1]
  EF888_14480 [AZQ68237.1]
GT5
  EF888_01685 (GlgA) [AZQ65951.1]
GT8
  EF888_18190 [AZQ68886.1]
  EF888_12620 (fragment) [AZQ67905.1]
GT11
  EF888_06135 [AZQ66755.1]
GT14
  EF888_20925 [AZQ69389.1]
  EF888_17375 [AZQ69770.1]
GT19
  EF888_10560 (LpxB) [AZQ67534.1]
GT20
  EF888_18810 [AZQ69000.1]
GT25
  EF888_01475 [AZQ65917.1]
GT28
  EF888_18735 [AZQ68987.1]
GT30
  EF888_00755 [AZQ65789.1]
  EF888_03675 [AZQ66310.1]
  EF888_04880 [AZQ66530.1]
GT32+GT2+GTnc
  EF888_11780 [AZQ67755.1]
GT35
  EF888_01670 [AZQ65948.1]
GT51
  EF888_08395 [AZQ67148.1]
  EF888_00585 [AZQ65757.1]
  EF888_17345 [AZQ68735.1]
GT84+GH189+GH94
  EF888_05820 [AZQ66701.1]
GT107+GT107
  EF888_06405 [AZQ66804.1]
GT119
  EF888_17195 (RodA) [AZQ68709.1]
  EF888_18740 [AZQ68988.1]
GT121
  EF888_01530 [AZQ65925.1]
GTnc
  EF888_02840 [AZQ66157.1]
  EF888_06120 [AZQ66752.1]
  EF888_06115 [AZQ66751.1]
  EF888_12900 [AZQ67951.1]
  EF888_20930 [AZQ69390.1]
  EF888_20325 [AZQ69277.1]
  EF888_17610 [AZQ68786.1]
  EF888_18585 [AZQ68958.1]
CE4
  EF888_12605 (PuuE) [AZQ67902.1]
CE9
  EF888_04960 (NagA) [AZQ66546.1]
CE11
  EF888_08955 [AZQ67245.1]
CBM48+GH13
  EF888_08310 (GlgB) [AZQ67134.1]
  EF888_01690 (GlgX) [AZQ65952.1]
  EF888_15750 (TreZ) (fragment) [AZQ68457.1]
  EF888_15755 (GlgX) [AZQ68458.1]
CBM50
  EF888_10220 [AZQ69665.1]
CBM50+CBM50
  EF888_04425 [AZQ69580.1]